Organism: Fischerella thermalis JSC-11. Proteins placed by automatic annotation (unreviewed entries).

Sub-pathway: D-glyceraldehyde 3-phosphate and acetaldehyde from 2-deoxy-alpha-D-ribose 1-phosphate
Step 2 of 2: deoxyribose-phosphate aldolase (EC 4.1.2.4). Genes: deoC (FJSC11DRAFT_0972, G6FQ25)
  2-deoxy-D-ribose 5-phosphate = D-glyceraldehyde 3-phosphate + acetaldehyde [RHEA:12821]

Pathway: 2-deoxy-D-ribose 1-phosphate degradation (carbohydrate degradation) in Fischerella thermalis JSC-11.
